Gut microbiome atlas model msp_1948: Butanoate metabolism
Organism: Faecalicatena orotica (metagenomic species pangenome msp_1948)
7 reactions.
The model file names no subsystems; reactions are grouped by the subsystem or pathway that their identifiers have in BiGG, VMH, KEGG or MetaCyc, so a group may be only a fragment of its pathway.

1. Maleate cis-trans-isomerase (rxn00803), EC 5.2.1.1
   Maleate ⇌ Fumarate  (cytosol)

2. ATP:butyrate 1-phosphotransferase (rxn01236), EC 2.7.2.7
   ADP + Butanoylphosphate → ATP + H+ + Butyrate  (cytosol)

3. (S,S)-Butane-2,3-diol:NAD+ oxidoreductase (rxn01686), EC 1.1.1.76
   NADH + H+ + ACTN → NAD + (S,S)-2,3-Butanediol  (cytosol)

4. rxn02527, EC 1.1.1.-
   NADH + H+ + Butanal → NAD + n-Butanol  (cytosol)

5. rxn02528, EC 1.1.1.-
   NADPH + H+ + Butanal ⇌ NADP + n-Butanol  (cytosol)

6. rxn02768, EC 4.2.1.-
   H2O + Glutaconyl-1-CoA ⇌ 2-Hydroxyglutaryl-CoA  (cytosol)

7. (E)-Glutaconate CoA-transferase (rxn02810), EC 2.8.3.12
   Acetyl-CoA + 2-Hydroxyglutarate ⇌ Acetate + 2-Hydroxyglutaryl-CoA  (cytosol)